Tetrahydrofolylpolyglutamate biosynthesis in Oryza glumipatula

Class: Cofactor biosynthesis. Proteins placed by automatic annotation (unreviewed entries).

Member: tetrahydrofolate synthase (EC 6.3.2.17). Genes: OGLUM03G00870 (A0A0D9Z124)
  (6S)-5,6,7,8-tetrahydrofolyl-(gamma-L-Glu)(n) + L-glutamate + ATP = (6S)-5,6,7,8-tetrahydrofolyl-(gamma-L-Glu)(n+1) + ADP + phosphate + H(+) [RHEA:10580]
